MapMan bin: Protein biosynthesis > organelle machinery > mitochondrial ribosome > small ribosomal subunit proteome > component mtRPS7
Species: Cucumis sativus L.
Database: MapMan bin assignment (PLAZA 5.0)
Identifier: 17.7.1.2.6
Parent bin: Protein biosynthesis > organelle machinery > mitochondrial ribosome > small ribosomal subunit proteome

Genes assigned to this bin (2):
- CsaV3_5G020360
- CsaV3_UNG209710
